Peptidoglycan biosynthesis - Berkelbacteria bacterium GW2011_GWE1_39_12
KEGG pathway bbgw00550
Organism: Berkelbacteria bacterium GW2011_GWE1_39_12 (Prokaryotes > Bacteria > Bacteria incertae sedis > Bacteria candidate phyla)
Derived from the reference map by orthology, which does not show that the pathway is active here.
Class: Metabolism > Glycan biosynthesis and metabolism

[Reactions]
UDP-N-acetyl-alpha-D-glucosamine => UDP-N-acetyl-3-(1-carboxyvinyl)-D-glucosamine. Phosphoenolpyruvate + UDP-N-acetyl-alpha-D-glucosamine <=> UDP-N-acetyl-3-(1-carboxyvinyl)-D-glucosamine + Orthophosphate (R00660, EC 2.5.1.7). Catalysed by UDP-N-acetylglucosamine 1-carboxyvinyltransferase: UT28_C0001G0997.
UDP-N-acetyl-3-(1-carboxyvinyl)-D-glucosamine => UDP-N-acetylmuramate. UDP-N-acetylmuramate + NAD+ <=> UDP-N-acetyl-3-(1-carboxyvinyl)-D-glucosamine + NADH + H+ (R03191, EC 1.3.1.98). Catalysed by UDP-N-acetylmuramate dehydrogenase: murB (UT28_C0001G0112).
UDP-N-acetylmuramate => UDP-N-acetylmuramoyl-L-alanine. ATP + UDP-N-acetylmuramate + L-Alanine <=> ADP + Orthophosphate + UDP-N-acetylmuramoyl-L-alanine (R03193, EC 6.3.2.8). Catalysed by UDP-N-acetylmuramate--alanine ligase: UT28_C0001G0113.
UDP-N-acetylmuramoyl-L-alanine => UDP-N-acetylmuramoyl-L-alanyl-D-glutamate. ATP + UDP-N-acetylmuramoyl-L-alanine + D-Glutamate <=> ADP + Orthophosphate + UDP-N-acetylmuramoyl-L-alanyl-D-glutamate (R02783, EC 6.3.2.9). Catalysed by UDP-N-acetylmuramoylalanine--D-glutamate ligase: UT28_C0001G0116.
UDP-N-acetylmuramoyl-L-alanyl-gamma-D-glutamyl-L-lysine + D-Alanyl-D-alanine => UDPMurNAc(oyl-L-Ala-D-gamma-Glu-L-Lys-D-Ala-D-Ala). ATP + UDP-N-acetylmuramoyl-L-alanyl-gamma-D-glutamyl-L-lysine + D-Alanyl-D-alanine <=> ADP + Orthophosphate + UDPMurNAc(oyl-L-Ala-D-gamma-Glu-L-Lys-D-Ala-D-Ala) (R04573, EC 6.3.2.10). Catalysed by UDP-N-acetylmuramoyl-tripeptide--D-alanyl-D-alanine ligase: UT28_C0001G0120.
UDPMurNAc(oyl-L-Ala-D-gamma-Glu-L-Lys-D-Ala-D-Ala) + di-trans,poly-cis-Undecaprenyl phosphate => MurAc(oyl-L-Ala-D-gamma-Glu-L-Lys-D-Ala-D-Ala)-diphospho-undecaprenol. UDPMurNAc(oyl-L-Ala-D-gamma-Glu-L-Lys-D-Ala-D-Ala) + di-trans,poly-cis-Undecaprenyl phosphate <=> UMP + MurAc(oyl-L-Ala-D-gamma-Glu-L-Lys-D-Ala-D-Ala)-diphospho-undecaprenol (R05629, EC 2.7.8.13). Catalysed by phospho-N-acetylmuramoyl-pentapeptide-transferase: mraY (UT28_C0001G0118).
MurAc(oyl-L-Ala-D-gamma-Glu-L-Lys-D-Ala-D-Ala)-diphospho-undecaprenol => Undecaprenyl-diphospho-N-acetylmuramoyl-(N-acetylglucosamine)-L-alanyl-gamma-D-glutamyl-L-lysyl-D-alanyl-D-alanine. MurAc(oyl-L-Ala-D-gamma-Glu-L-Lys-D-Ala-D-Ala)-diphospho-undecaprenol + UDP-N-acetyl-alpha-D-glucosamine <=> Undecaprenyl-diphospho-N-acetylmuramoyl-(N-acetylglucosamine)-L-alanyl-gamma-D-glutamyl-L-lysyl-D-alanyl-D-alanine + UDP (R05662, EC 2.4.1.227). Catalysed by UDP-N-acetylglucosamine--N-acetylmuramyl-(pentapeptide) pyrophosphoryl-undecaprenol N-acetylglucosamine transferase: murG (UT28_C0001G0114).
UDP-N-acetylmuramoyl-L-alanyl-D-glutamate => UDP-N-acetylmuramoyl-L-alanyl-gamma-D-glutamyl-meso-2,6-diaminopimelate. ATP + UDP-N-acetylmuramoyl-L-alanyl-D-glutamate + meso-2,6-Diaminoheptanedioate <=> ADP + Orthophosphate + UDP-N-acetylmuramoyl-L-alanyl-gamma-D-glutamyl-meso-2,6-diaminopimelate (R02788, EC 6.3.2.13). Catalysed by UDP-N-acetylmuramoyl-L-alanyl-D-glutamate--2,6-diaminopimelate ligase: murE (UT28_C0001G0495).
UDP-N-acetylmuramoyl-L-alanyl-gamma-D-glutamyl-meso-2,6-diaminopimelate + D-Alanyl-D-alanine => UDP-N-acetylmuramoyl-L-alanyl-D-glutamyl-6-carboxy-L-lysyl-D-alanyl-D-alanine. ATP + UDP-N-acetylmuramoyl-L-alanyl-gamma-D-glutamyl-meso-2,6-diaminopimelate + D-Alanyl-D-alanine <=> ADP + Orthophosphate + UDP-N-acetylmuramoyl-L-alanyl-D-glutamyl-6-carboxy-L-lysyl-D-alanyl-D-alanine (R04617, EC 6.3.2.10). Catalysed by UDP-N-acetylmuramoyl-tripeptide--D-alanyl-D-alanine ligase: UT28_C0001G0120.
UDP-N-acetylmuramoyl-L-alanyl-D-glutamyl-6-carboxy-L-lysyl-D-alanyl-D-alanine + di-trans,poly-cis-Undecaprenyl phosphate => Undecaprenyl-diphospho-N-acetylmuramoyl-L-alanyl-D-glutamyl-meso-2,6-diaminopimeloyl-D-alanyl-D-alanine. UDP-N-acetylmuramoyl-L-alanyl-D-glutamyl-6-carboxy-L-lysyl-D-alanyl-D-alanine + di-trans,poly-cis-Undecaprenyl phosphate <=> UMP + Undecaprenyl-diphospho-N-acetylmuramoyl-L-alanyl-D-glutamyl-meso-2,6-diaminopimeloyl-D-alanyl-D-alanine (R05630, EC 2.7.8.13). Catalysed by phospho-N-acetylmuramoyl-pentapeptide-transferase: mraY.
Undecaprenyl-diphospho-N-acetylmuramoyl-L-alanyl-D-glutamyl-meso-2,6-diaminopimeloyl-D-alanyl-D-alanine => Undecaprenyl-diphospho-N-acetylmuramoyl-(N-acetylglucosamine)-L-alanyl-D-glutamyl-meso-2,6-diaminopimeloyl-D-alanyl-D-alanine. Undecaprenyl-diphospho-N-acetylmuramoyl-L-alanyl-D-glutamyl-meso-2,6-diaminopimeloyl-D-alanyl-D-alanine + UDP-N-acetyl-alpha-D-glucosamine <=> Undecaprenyl-diphospho-N-acetylmuramoyl-(N-acetylglucosamine)-L-alanyl-D-glutamyl-meso-2,6-diaminopimeloyl-D-alanyl-D-alanine + UDP (R05032, EC 2.4.1.227). Catalysed by UDP-N-acetylglucosamine--N-acetylmuramyl-(pentapeptide) pyrophosphoryl-undecaprenol N-acetylglucosamine transferase: murG.
UDP-N-acetyl-3-(1-carboxyvinyl)-D-glucosamine => UDP-N-acetylmuramate. UDP-N-acetylmuramate + NADP+ <=> UDP-N-acetyl-3-(1-carboxyvinyl)-D-glucosamine + NADPH + H+ (R03192, EC 1.3.1.98). Catalysed by UDP-N-acetylmuramate dehydrogenase: murB.
D-Alanine <=> D-Alanyl-D-alanine. ATP + 2 D-Alanine <=> ADP + Orthophosphate + D-Alanyl-D-alanine (R01150, EC 6.3.2.4). Catalysed by D-alanine-D-alanine ligase: UT28_C0001G0702.

[Other genes on the map]
UT28_C0001G0107: 1A family penicillin-binding protein [K05366; EC 2.4.99.28, 3.4.16.4]
UT28_C0001G0694: penicillin-binding protein 2, penicillin-binding protein 2 [K05515; EC 3.4.16.4]
UT28_C0001G0122: peptidoglycan glycosyltransferase, cell division protein FtsI (penicillin-binding protein 3) [K08384]
UT28_C0001G0601: peptidase S11 D-alanyl-D-alanine carboxypeptidase 1, D-alanyl-D-alanine carboxypeptidase (penicillin-binding protein 5/6) [K07258; EC 3.4.16.4]
